Pathway: beta-Alanine metabolism - Vigna umbellata (ricebean)
KEGG pathway vum00410
Organism: Vigna umbellata (ricebean) (Eukaryotes > Plants > Eudicots > Pea family)
Projected from a reference pathway through KEGG orthologs, so not all of it need apply to this organism.
Only part of this genome's gene assignments is listed here.
Class: Metabolism > Metabolism of other amino acids

Pyrimidine degradation, uracil => beta-alanine, thymine => 3-aminoisobutanoate (module M00046, complete in this genome):
(1) Uracil <=> 5,6-Dihydrouracil. 5,6-Dihydrouracil + NADP+ <=> Uracil + NADPH + H+ (R00978, EC 1.3.1.2). Catalysed by dihydropyrimidine dehydrogenase (NADP+): PYD1 (124829698).
(2) 5,6-Dihydrouracil <=> 3-Ureidopropionate. 5,6-Dihydrouracil + H2O <=> 3-Ureidopropionate (R02269, EC 3.5.2.2). Catalysed by dihydropyrimidinase: 124846542.
(3) 3-Ureidopropionate <=> beta-Alanine. 3-Ureidopropionate + H2O <=> beta-Alanine + CO2 + Ammonia (R00905, EC 3.5.1.6). Catalysed by beta-ureidopropionase: BETA-UP (124827619).
(4) New starting compound: Thymine => (R)-5,6-Dihydrothymine. (R)-5,6-Dihydrothymine + NADP+ <=> Thymine + NADPH + H+ (R01415, EC 1.3.1.2). Catalysed by dihydropyrimidine dehydrogenase (NADP+): PYD1.
(5) (R)-5,6-Dihydrothymine => (R)-3-Ureidoisobutyrate. (R)-5,6-Dihydrothymine + H2O <=> (R)-3-Ureidoisobutyrate (R03055, EC 3.5.2.2). Catalysed by dihydropyrimidinase: 124846542.
(6) (R)-3-Ureidoisobutyrate => (R)-3-Amino-2-methylpropanoate. (R)-3-Ureidoisobutyrate + H2O <=> (R)-3-Amino-2-methylpropanoate + CO2 + Ammonia (R04666, EC 3.5.1.6). Catalysed by beta-ureidopropionase: BETA-UP.

Malonate semialdehyde pathway, propanoyl-CoA => acetyl-CoA (module M00013, partly present):
(1) Propanoyl-CoA <=> Propenoyl-CoA. Propanoyl-CoA + Oxygen <=> Propenoyl-CoA + Hydrogen peroxide (R12356, EC 1.3.3.6). Catalysed by acyl-CoA oxidase: LOC124830598 (124830598), LOC124839743 (124839743), LOC124842080 (124842080), 124842081, LOC124842085 (124842085), LOC124847111 (124847111), LOC124847494 (124847494), ACX2 (124848548), LOC148190828 (148190828).
(2) Propenoyl-CoA <=> 3-Hydroxypropionyl-CoA. 3-Hydroxypropionyl-CoA <=> Propenoyl-CoA + H2O (R03045, EC 4.2.1.17). Catalysed by enoyl-CoA hydratase: 124845876.
(3) 3-Hydroxypropionyl-CoA <=> 3-Hydroxypropanoate. 3-Hydroxypropanoate + CoA <=> 3-Hydroxypropionyl-CoA + H2O (R03158, EC 3.1.2.4). Catalysed by 3-hydroxyisobutyryl-CoA hydrolase: 124830008, 124833559, 124833560, 124833561, 124835429, 124841561, 124842793.
(4) 3-Hydroxypropanoate <=> 3-Oxopropanoate. 3-Hydroxypropanoate + NAD+ <=> 3-Oxopropanoate + NADH + H+ (R01608, EC 1.1.1.59). Catalysed by 3-hydroxyisobutyrate/3-hydroxypropionate dehydrogenase: 124822434.
(5) 3-Oxopropanoate => Acetyl-CoA. 3-Oxopropanoate + CoA + NAD+ <=> Acetyl-CoA + CO2 + NADH + H+ (R00705, EC 1.2.1.18, 1.2.1.27). Catalysed by malonate-semialdehyde dehydrogenase (acetylating) / methylmalonate-semialdehyde dehydrogenase: ALDH6B2 (124846595). Alternatively: 3-Oxopropanoate + CoA + NADP+ <=> Acetyl-CoA + CO2 + NADPH + H+ (R00706, EC 1.2.1.18). Catalysed by malonate-semialdehyde dehydrogenase (acetylating) / methylmalonate-semialdehyde dehydrogenase: ALDH6B2.

Further reactions:
beta-Alanine => Pantothenate. ATP + (R)-Pantoate + beta-Alanine <=> AMP + Diphosphate + Pantothenate (R02473, EC 6.3.2.1). Catalysed by pantoate--beta-alanine ligase: 124840451.
L-Aspartate => beta-Alanine. L-Aspartate <=> beta-Alanine + CO2 (R00489, EC 4.1.1.15). Catalysed by glutamate decarboxylase: 124821709, 124822197, 124826985, 124829077, 124829162.
Spermine => Spermidine + 3-Aminopropanal. Spermine + Oxygen + H2O <=> Spermidine + 3-Aminopropanal + Hydrogen peroxide (R09076, EC 1.5.3.16, 1.5.3.17). Catalysed by spermine oxidase: 124823597, 124841566, 124841567; polyamine oxidase: PAO1 (124835474); polyamine oxidase: 124830148, PAO4 (124830736), 124835321, 124847382.
3-Aminopropanal => beta-Alanine. 3-Aminopropanal + NAD+ + H2O <=> beta-Alanine + NADH + H+ (R00904, EC 1.2.1.3). Catalysed by aldehyde dehydrogenase (NAD+): ALDH3F1 (124819873), 124823127, 124825196, 124829944, 124832332, 124833004, 124834421, 124838651, 124839476, 124848699; aldehyde dehydrogenase family 7 member A1: 124819683.
Spermidine => 1,3-Diaminopropane + 4-Aminobutyraldehyde. Spermidine + Oxygen + H2O <=> 1,3-Diaminopropane + 4-Aminobutyraldehyde + Hydrogen peroxide (R01914, EC 1.5.3.14). Catalysed by polyamine oxidase: PAO1.
4-Aminobutyraldehyde => 4-Aminobutanoate. 4-Aminobutyraldehyde + NAD+ + H2O <=> 4-Aminobutanoate + NADH + H+ (R02549, EC 1.2.1.3). Catalysed by aldehyde dehydrogenase (NAD+): ALDH3F1, 124823127, 124825196, 124829944, 124832332, 124833004, 124834421, 124838651, 124839476, 124848699; aldehyde dehydrogenase family 7 member A1: 124819683.
1,3-Diaminopropane => 3-Aminopropanal. 1,3-Diaminopropane + Oxygen + H2O <=> 3-Aminopropanal + Ammonia + Hydrogen peroxide (R03139, EC 1.4.3.21). Catalysed by primary-amine oxidase: LOC124819667 (124819667), LOC124822783 (124822783), 124822796, LOC124822804 (124822804), LOC124822812 (124822812), AO1 (124822821), LOC124823883 (124823883), LOC124835471 (124835471), LOC124845771 (124845771), LOC124845772 (124845772), LOC124847846 (124847846), LOC148193349 (148193349), LOC148204114 (148204114).
Spermidine => 3-Aminopropanal. Spermidine + Oxygen + H2O <=> Putrescine + 3-Aminopropanal + Hydrogen peroxide (R09077, EC 1.5.3.17). Catalysed by polyamine oxidase: 124830148, PAO4, 124835321, 124847382.

Modules complete in this genome:
Pyrimidine degradation, uracil => beta-alanine, thymine => 3-aminoisobutanoate (M00046)
